Pathway: Protein processing in endoplasmic reticulum - Methanobacterium sp. BAmetb5
KEGG pathway meto04141
Organism: Methanobacterium sp. BAmetb5 (Prokaryotes > Archaea > Methanobacteriota > Methanobacterium)
The steps and any description are KEGG's general ones. This genome's genes are matched to them by orthology.
Class: Genetic Information Processing > Folding, sorting and degradation

Genes
  CIT02_04570: protein translocase SEC61 complex subunit gamma [K07342]
  CIT02_05470: ATPase [K13525]
  CIT02_10815: AAA family ATPase [K13525]
  CIT02_01610: hypothetical protein [K13993]
  CIT02_01655: heat-shock protein Hsp20 [K13993]
  CIT02_03380: hypothetical protein [K13993]
  CIT02_09695: heat-shock protein Hsp20 [K13993]
  CIT02_07935: translation initiation factor IF-2 subunit alpha [K03237]
